One subsystem of AGORA2 Ethanoligenens harbinense YUAN 3, a genome-scale metabolic model of Ethanoligenens harbinense YUAN 3, version 2.01: 7 reactions and 7 genes.

reaction | equation | compartment | EC | gene rule | PMID
Erythrose 4-phosphate dehydrogenase | D-Erythrose 4-phosphate + H2O + NAD+ ⇌ 4-Phospho-D-erythronate + 2 H+ + NADH | cytosol | 1.2.1.72 | ETHHA_RS07580 or ETHHA_RS13130 | -
Pyridoxine biosynthesis glutamine amidotransferase | Glyceraldehyde 3-phosphate + L-glutamine + D-ribulose 5-phosphate(2-) → L-glutamate + 3 H2O + H+ + phosphate + Pyridoxal 5-phosphate | cytosol | 2.4.2.- | ETHHA_RS00690 or ETHHA_RS00685 | -
O-Phospho-4-hydroxy-L-threonine:2-oxoglutarate aminotransferase | L-glutamate + 2-Oxo-3-hydroxy-4-phosphobutanoate ⇌ 2-Oxoglutarate + O-Phospho-4-hydroxy-L-threonine | cytosol | 2.6.1.52 | ETHHA_RS00170 | -
4-Hydroxy-L-threonine synthase | H2O + O-Phospho-4-hydroxy-L-threonine → 4-Hydroxy-L-threonine + phosphate | cytosol | 4.2.3.1 | ETHHA_RS02260 | -
Pyridoxamine Kinase | ATP + Pyridoxamine → ADP + H+ + Pyridoxamine 5-phosphate | cytosol | 2.7.1.35 | ETHHA_RS10070 | -
Pyridoxal Kinase | ATP + Pyridoxal → ADP + H+ + Pyridoxal 5-phosphate | cytosol | 2.7.1.35 | ETHHA_RS10070 | -
Pyridoxine Kinase | ATP + Pyridoxine → ADP + H+ + Pyridoxine 5-phosphate | cytosol | 2.7.1.35 | ETHHA_RS10070 | -

Genes: ETHHA_RS02260, ETHHA_RS07580, ETHHA_RS13130, ETHHA_RS00170, ETHHA_RS00690, ETHHA_RS00685, ETHHA_RS10070

Subsystem: Vitamin B6 metabolism